Pathway: Chlorocyclohexane and chlorobenzene degradation - Brevundimonas nasdae
KEGG pathway bnd00361
Organism: Brevundimonas nasdae (Prokaryotes > Bacteria > Alphaproteobacteria > Brevundimonas)
Genes are placed on KEGG's reference pathway by orthology. The organism may not use every step.
Class: Metabolism > Xenobiotics biodegradation and metabolism

## Reactions
  2,5-Dichloro-carboxymethylenebut-2-en-4-olide => 2,5-Dichloro-4-oxohex-2-enedioate. 2,5-Dichloro-carboxymethylenebut-2-en-4-olide + H2O <=> 2,5-Dichloro-4-oxohex-2-enedioate (R06835, EC 3.1.1.45). Catalysed by carboxymethylenebutenolidase: KWG56_16190.
  cis-2-Chloro-4-carboxymethylenebut-2-en-1,4-olide => 2-Chloromaleylacetate. cis-2-Chloro-4-carboxymethylenebut-2-en-1,4-olide + H2O <=> 2-Chloromaleylacetate (R05511, EC 3.1.1.45). Catalysed by carboxymethylenebutenolidase: KWG56_16190.
  trans-4-Carboxymethylenebut-2-en-4-olide => 2-Maleylacetate. trans-4-Carboxymethylenebut-2-en-4-olide + H2O <=> 2-Maleylacetate (R06838, EC 3.1.1.45). Catalysed by carboxymethylenebutenolidase: KWG56_16190.
  cis-4-Carboxymethylenebut-2-en-4-olide => 2-Maleylacetate. cis-4-Carboxymethylenebut-2-en-4-olide + H2O <=> 2-Maleylacetate (R03893, EC 3.1.1.45). Catalysed by carboxymethylenebutenolidase: KWG56_16190.
  Protoanemonin => cis-Acetylacrylate. Protoanemonin + H2O <=> cis-Acetylacrylate (R05510, EC 3.1.1.45). Catalysed by carboxymethylenebutenolidase: KWG56_16190.
  2,3,5-Trichlorodienelactone => 2,3,5-Trichloromaleylacetate. 2,3,5-Trichlorodienelactone + H2O <=> 2,3,5-Trichloromaleylacetate (R09136, EC 3.1.1.45). Catalysed by carboxymethylenebutenolidase: KWG56_16190.
